Organism: Lactobacillus xujianguonis. Proteins placed by automatic annotation (unreviewed entries).

Sub-pathway: CO(2) and formate from oxalate
Step 1 of 2: formyl-CoA transferase (EC 2.8.3.16). Genes: frc (EJK17_05360, A0A437SV56)
  formyl-CoA + oxalate = oxalyl-CoA + formate [RHEA:16545]

Pathway: oxalate degradation (metabolic intermediate degradation) in Lactobacillus xujianguonis.
